Coenzyme A biosynthesis in Ehrlichia sennetsu str. Miyayama

Class: Cofactor biosynthesis. Proteins placed by automatic annotation (unreviewed entries).

Sub-pathway: CoA from (R)-pantothenate
Step 4 of 5: pantetheine-phosphate adenylyltransferase (EC 2.7.7.3). Genes: coaD (NSE_0970, Q2GCG2)
  (R)-4'-phosphopantetheine + ATP + H(+) = 3'-dephospho-CoA + diphosphate [RHEA:19801]
Step 5 of 5: dephospho-CoA kinase (EC 2.7.1.24). Genes: coaE (NSE_0309, Q2GE97)
  3'-dephospho-CoA + ATP = ADP + CoA + H(+) [RHEA:18245]
